Glycolysis / Gluconeogenesis in Granulicella rosea DSM 18704
Subsystem of EMBL GEMs Granulicella rosea DSM 18704, a genome-scale metabolic model of Granulicella rosea DSM 18704. It holds 18 reactions and 24 genes.
The model file names no subsystems; reactions are grouped by the subsystem or pathway that their identifiers have in BiGG, VMH, KEGG or MetaCyc, so a group may be only a fragment of its pathway.

1. Alcohol dehydrogenase (ethanol, NADP) (ALCD2y), EC 1.1.1.1, 1.1.1.184, 1.1.1.2
   Ethanol + NADP+ ⇌ Acetaldehyde + H+ + NADPH  (cytosol)
   Genes: WP_089407174.1 or WP_089409134.1

2. Enolase (ENO), EC 4.2.1.11
   D-Glycerate 2-phosphate ⇌ H2O + Phosphoenolpyruvate  (cytosol)
   Genes: WP_089407237.1

3. Pyruvate kinase (PYK), EC 2.7.1.40
   ADP + H+ + Phosphoenolpyruvate → ATP + Pyruvate  (cytosol)
   Genes: WP_089409843.1 or WP_089410245.1

4. Glycine-cleavage complex (GCCc), EC 1.8.1.4
   NAD+ + Dihydrolipolprotein → H+ + NADH + Lipoylprotein  (cytosol)
   Genes: WP_089406839.1 or WP_089408132.1

5. Hexokinase (D-glucose:ATP) (HEX1), EC 2.7.1.2
   ATP + D-Glucose → ADP + D-Glucose 6-phosphate + H+  (cytosol)
   Genes: WP_089406653.1 or WP_089409232.1 or WP_089409974.1

6. Glucose-6-phosphate isomerase (PGI), EC 5.3.1.9
   D-Glucose 6-phosphate ⇌ D-Fructose 6-phosphate  (cytosol)
   Genes: WP_089408381.1

7. Phosphofructokinase (ppi-dependent (PFK_ppi), EC 2.7.1.90
   D-Fructose 6-phosphate + Diphosphate → D-Fructose 1,6-bisphosphate + H+ + Phosphate  (cytosol)

8. Fructose-bisphosphatase (FBP), EC 3.1.3.11
   D-Fructose 1,6-bisphosphate + H2O → D-Fructose 6-phosphate + Phosphate  (cytosol)
   Genes: WP_089408259.1

9. PEPCK re (PEPCK_re), EC 4.1.1.32
   GTP + Oxaloacetate → CO2 + GDP + Phosphoenolpyruvate  (cytosol)
   Genes: WP_089410553.1

10. Phosphoglycerate mutase (PGM), EC 5.4.2.12
   D-Glycerate 2-phosphate ⇌ 3-Phospho-D-glycerate  (cytosol)
   Genes: WP_089407239.1 or WP_089408913.1

11. Phosphoglycerate kinase (PGK), EC 2.7.2.3
   3-Phospho-D-glycerate + ATP ⇌ 3-Phospho-D-glyceroyl phosphate + ADP  (cytosol)
   Genes: WP_089407815.1

12. Glyceraldehyde-3-phosphate dehydrogenase (GAPD), EC 1.2.1.59
   Glyceraldehyde 3-phosphate + NAD+ + Phosphate ⇌ 3-Phospho-D-glyceroyl phosphate + H+ + NADH  (cytosol)
   Genes: WP_089407811.1

13. Triose-phosphate isomerase (TPI), EC 5.3.1.1
   Dihydroxyacetone phosphate ⇌ Glyceraldehyde 3-phosphate  (cytosol)
   Genes: WP_089407815.1 or WP_089407817.1

14. 1,4-alpha-glucan branching enzyme (glycogen -> bglycogen) (GLBRAN2), EC 2.4.1.18
   Glycogen → Branching glycogen  (cytosol)
   Genes: WP_089407128.1

15. Glycogen debranching enzyme (bglycogen -> glycogen) (GLDBRAN2), EC 2.4.1.18
   Branching glycogen → Glycogen  (cytosol)
   Genes: WP_089408438.1

16. Glycogen phosphorylase (GLCP)
   Glycogen + Phosphate → D-Glucose 1-phosphate  (cytosol)
   Genes: WP_089409181.1

17. Glucose-1-phosphate adenylyltransferase (GLGC), EC 2.7.7.27
   ATP + D-Glucose 1-phosphate + H+ → ADPglucose + Diphosphate  (cytosol)
   Genes: WP_089406556.1 or WP_089408768.1

18. Glycogen synthase (ADPGlc) (GLCS1), EC 2.4.1.21
   ADPglucose → ADP + Glycogen + H+  (cytosol)
   Genes: WP_089407803.1

Genes: WP_089407174.1, WP_089409134.1, WP_089407237.1, WP_089408259.1, WP_089407811.1, WP_089406839.1, WP_089408132.1, WP_089407128.1, WP_089409181.1, WP_089407803.1, WP_089408438.1, WP_089406556.1, WP_089408768.1, WP_089406653.1, WP_089409232.1, WP_089409974.1, WP_089410553.1, WP_089408381.1, WP_089407815.1, WP_089407239.1, WP_089408913.1, WP_089409843.1, WP_089410245.1, WP_089407817.1